One subsystem of phaeogem Pleurocladia lacustris, a genome-scale metabolic model of Pleurocladia lacustris: 3 reactions and 9 genes.

1. glycine dehydrogenase (decarboxylating)
   glycine + a [glycine-cleavage complex H protein] N6-[(R)-lipoyl]-L-lysine + H+ <=> a [glycine-cleavage complex H protein] N6-aminomethyldihydrolipoyl-L-lysine + CO2  (cytosol)
   Genes: (P_lacustris_contig2048_5950_1) or (P_lacustris_contig2556_7683_1) or (P_lacustris_contig126_1880_1) or (P_lacustris_contig710_13737_1) or (P_lacustris_contig2376_7119_1) or (P_lacustris_contig2556_7683_1 and P_lacustris_contig2048_5950_1)

2. S-aminomethyldihydrolipoylprotein:(6S)-tetrahydrofolate aminomethyltransferase (ammonia-forming)
   a [glycine-cleavage complex H protein] N6-aminomethyldihydrolipoyl-L-lysine + a tetrahydrofolate <=> a [glycine-cleavage complex H protein] N6-dihydrolipoyl-L-lysine + a 5,10-methylenetetrahydrofolate + ammonium  (cytosol)
   Genes: P_lacustris_contig573_12193_1

3. RXN-8629
   a [glycine-cleavage complex H protein] N6-dihydrolipoyl-L-lysine + NAD+ <=> a [glycine-cleavage complex H protein] N6-[(R)-lipoyl]-L-lysine + NADH + H+  (cytosol)
   Genes: (P_lacustris_contig1176_1336_1) or (P_lacustris_contig710_13737_1) or (P_lacustris_contig1106_885_1) or (P_lacustris_contig65_13080_1)

Genes: P_lacustris_contig2048_5950_1, P_lacustris_contig2556_7683_1, P_lacustris_contig126_1880_1, P_lacustris_contig710_13737_1, P_lacustris_contig2376_7119_1, P_lacustris_contig573_12193_1, P_lacustris_contig1176_1336_1, P_lacustris_contig1106_885_1, P_lacustris_contig65_13080_1

Subsystem: glycine biosynthesis II